RNA processing > pre-mRNA splicing > U6-associated LSm accessory ribonucleoprotein complex > component LSm8
Citrus clementina, MapMan bin assignment (PLAZA 5.0)

Identifier: 16.2.3.8
Parent bin: RNA processing > pre-mRNA splicing > U6-associated LSm accessory ribonucleoprotein complex

Genes assigned to this bin (1):
- LOC18047190 (sm-like protein LSM8)
